Arginine biosynthesis in Mycobacterium marinum M

Genome GCF_000018345.1 (Actinomycetota); 12 of 12 orthologous groups present.

- ArgA, N-acetylglutamate synthase (COG1246; EC 2.3.1.1): MMAR_RS09755 (WP_011741175.1, 174 aa)
- ArgJ, Glutamate N-acetyltransferase (ornithine transacetylase) (COG1364; EC 2.3.1.1;EC 2.3.1.35): MMAR_RS12290 (WP_012394205.1, 404 aa)
- ArgB, N-acetylglutamate kinase (COG0548; EC 2.7.2.8): MMAR_RS12295 (WP_012394206.1, 293 aa)
- ArgC, N-acetyl-gamma-glutamylphosphate reductase (COG0002; EC 1.2.1.38): MMAR_RS12285 (WP_012394204.1, 350 aa)
- ArgD, Acetylornithine aminotransferase (COG0160; EC 2.6.1.11): MMAR_RS00825 (WP_012392165.1, 449 aa), MMAR_RS06160 (WP_020727298.1, 449 aa), MMAR_RS10540 (WP_012393887.1, 446 aa), MMAR_RS11165 (WP_012394001.1, 979 aa)
- ArgD, Acetylornithine aminotransferase (COG4992; EC 2.6.1.11;EC 2.6.1.17): MMAR_RS12300 (WP_012394207.1, 396 aa), MMAR_RS18040 (WP_012395246.1, 414 aa)
- ArgE, Acetylornithine deacetylase (COG0624; EC 3.5.1.16): MMAR_RS15580 (WP_012394802.1, 451 aa), MMAR_RS19775 (WP_012395550.1, 441 aa), MMAR_RS21210 (WP_011739199.1, 354 aa)
- CarA, Carbamoylphosphate synthase small subunit (COG0505; EC 6.3.5.5): MMAR_RS10945 (WP_012393962.1, 375 aa)
- CarB, Carbamoylphosphate synthase large subunit (COG0458; EC 6.3.5.5): MMAR_RS10950 (WP_041324579.1, 1121 aa)
- ArgF, Ornithine carbamoyltransferase (COG0078; EC 2.1.3.3): MMAR_RS12305 (WP_012394208.1, 308 aa)
- ArgG, Argininosuccinate synthase (COG0137; EC 6.3.4.5): MMAR_RS12315 (WP_012394209.1, 398 aa)
- ArgH, Argininosuccinate lyase (COG0165; EC 4.3.2.1): MMAR_RS12320 (WP_012394210.1, 470 aa)
